Pathway: Glycerolipid metabolism - Cornus florida (flowering dogwood)
KEGG pathway cflo00561
Organism: Cornus florida (flowering dogwood) (Eukaryotes > Plants > Eudicots > Dogwood family)
Derived from the reference map by orthology, which does not show that the pathway is active here.
Only part of this genome's gene assignments is listed here.
Class: Metabolism > Lipid metabolism

## Sulfoquinovosyldiacylglycerol (SQDG) biosynthesis, glucose-1P => SQDG (module M01048, partly present)
1. D-Glucose 1-phosphate => UDP-glucose. Reaction R00289.
2. UDP-glucose => UDP-6-sulfoquinovose. UDP-glucose + Sulfite <=> UDP-6-sulfoquinovose + H2O (R05775, EC 3.13.1.1). Catalysed by UDP-sulfoquinovose synthase: 132303687.
3. UDP-6-sulfoquinovose + 1,2-Diacyl-sn-glycerol => Sulfoquinovosyldiacylglycerol. UDP-6-sulfoquinovose + 1,2-Diacyl-sn-glycerol <=> Sulfoquinovosyldiacylglycerol + UDP (R06867). Catalysed by sulfoquinovosyltransferase: 132313260.

## Further reactions
* sn-Glycerol 3-phosphate => Glycerol. sn-Glycerol 3-phosphate + H2O <=> Glycerol + Orthophosphate (R00841, EC 3.1.3.21). Catalysed by (DL)-glycerol-3-phosphatase: 132278499.
* 1,2-Diacyl-sn-glycerol => Phosphatidate. ATP + 1,2-Diacyl-sn-glycerol <=> ADP + Phosphatidate (R02240, EC 2.7.1.107). Catalysed by diacylglycerol kinase (ATP): 132287011.
* 1,2-Diacyl-3-beta-D-galactosyl-sn-glycerol => Digalactosyl-diacylglycerol. 1,2-Diacyl-3-beta-D-galactosyl-sn-glycerol + UDP-alpha-D-galactose <=> Digalactosyl-diacylglycerol + UDP (R04469, EC 2.4.1.241). Catalysed by digalactosyldiacylglycerol synthase: 132293222.
* 1,2-Diacyl-3-beta-D-galactosyl-sn-glycerol => 1,2-Diacyl-3-O-[beta-D-galactosyl-(1->6)-beta-D-galactosyl]-sn-glycerol. 2 1,2-Diacyl-3-beta-D-galactosyl-sn-glycerol <=> 1,2-Diacyl-3-O-[beta-D-galactosyl-(1->6)-beta-D-galactosyl]-sn-glycerol + 1,2-Diacyl-sn-glycerol (R04472, EC 2.4.1.184). Catalysed by galactolipid galactosyltransferase: 132274673.
* 1,2-Diacyl-sn-glycerol => Triacylglycerol. Phospholipid + 1,2-Diacyl-sn-glycerol <=> Lysophospholipid + Triacylglycerol (R05333, EC 2.3.1.158). Catalysed by phospholipid:diacylglycerol acyltransferase: 132277075.
* D-Glycerate => 3-Phospho-D-glycerate. ATP + D-Glycerate <=> ADP + 3-Phospho-D-glycerate (R01514, EC 2.7.1.31). Catalysed by D-glycerate 3-kinase: 132283046.
